# Autophagy - animal - Agelaius tricolor (tricolored blackbird)
KEGG pathway atrc04140
Organism: Agelaius tricolor (tricolored blackbird) (Eukaryotes > Animals > Birds > Passeriformes)
Genes are placed on KEGG's reference pathway by orthology. The organism may not use every step.
Only part of this genome's gene assignments is listed here.
Class: Cellular Processes > Transport and catabolism

Interactions and regulation (reference wiring, genes placed by orthology)
  Key: -> activation, -| inhibition, => induced expression, =| repressed expression, --- binding, -+- dissociation, ..> indirect effect, -/- lost interaction, ... state change.
  the complex of IGF1R + INS -> IRS1/IRS2/IRS4
  the complex of IGF1R + INS -> HRAS group (HRAS, KRAS, NRAS, MRAS, RRAS2) (indirect effect)
  IRS1/IRS2/IRS4 -> PIK3CB group (PIK3CB, PIK3CA, PIK3CD, PIK3R1, PIK3R3, PIK3R2)
  PIK3CB group -> Phosphatidylinositol-3,4,5-trisphosphate (phosphorylation)
  Phosphatidylinositol-3,4,5-trisphosphate -> PDPK1
  PDPK1 -> AKT2/AKT1/AKT3 (phosphorylation)
  AKT2/AKT1/AKT3 -| the complex of TSC2 + TSC1 (phosphorylation)
  the complex of TSC2 + TSC1 -| RHEB
  RHEB -> the complex of RPTOR + DEPTOR/139599466 [DEPTOR] + MTOR + MLST8
  the complex of RPTOR + DEPTOR/139599466 [DEPTOR] + MTOR + MLST8 -> IGBP1; RPS6KB2/RPS6KB1
  the complex of RPTOR + DEPTOR/139599466 [DEPTOR] + MTOR + MLST8 -| ULK1/ULK2; ATG13 (phosphorylation)
  RPS6KB2/RPS6KB1 -| IRS1/IRS2/IRS4 (indirect effect)
  IGBP1 -> PPP2CB/PPP2CA
  PPP2CB/PPP2CA -| ULK1/ULK2 (dephosphorylation)
  ULK1/ULK2 -> ATG2B; RB1CC1; ATG13; BECN1; SMCR8 (phosphorylation)
  ULK1/ULK2 -> ATG14
  ULK1/ULK2 --- ATG101
  ATG13 -> ATG9A/ATG9B; ATG14; VMP1
  ATG13 --- RB1CC1; ATG101
  RB1CC1 -> ATG16L1
  VMP1 -> BECN1
  BECN1 -> NRBF2; PIK3C3
  NRBF2 -> PIK3C3
  PIK3C3 -> 1-Phosphatidyl-D-myo-inositol (phosphorylation)
  ATG14 -> NRBF2
  ATG14 --- BECN1
  ATG2B --- WIPI2 group (WIPI2, WIPI1, WDR45, WDR45B)
  WIPI2 group -> ATG16L1
  HRAS group -> PDPK1 (indirect effect)
  HRAS group -> RAF1
  RAF1 -> MAP2K1/MAP2K2 (phosphorylation)
  MAP2K1/MAP2K2 -> MAPK1 (phosphorylation)
  MAPK1 -> the complex of TSC2 + TSC1 (phosphorylation)
  PTEN -| Phosphatidylinositol-3,4,5-trisphosphate (dephosphorylation)
  DEPTOR/139599466 [DEPTOR] -| MTOR
  the complex of TBK1 + TANK -> SMCR8 (phosphorylation)
  the complex of C9orf72 + WDR41 + SMCR8 -> RAB8A/RAB39B/139602986 [RAB39B]
  RAB8A/RAB39B/139602986 [RAB39B] --- GDP
  RAB8A/RAB39B/139602986 [RAB39B] --- GTP
  RAB8A/RAB39B/139602986 [RAB39B] -> SQSTM1
  RAB1A -> C9orf72
  C9orf72 --- ULK1/ULK2; ATG13; RB1CC1
  HIF1A -> DDIT4; BNIP3 (indirect effect)
  BNIP3 -| RHEB; the complex of BCL2 + BCL2L1
  the complex of BCL2 + BCL2L1 -| BECN1
  DDIT4 -> the complex of TSC2 + TSC1
  PRKCD -> MAPK10/MAPK8/MAPK9
  MAPK10/MAPK8/MAPK9 -| the complex of BCL2 + BCL2L1 (phosphorylation)
  the complex of 139597430 [RRAGA_B] + RRAGD/RRAGC -> the complex of RPTOR + DEPTOR/139599466 [DEPTOR] + MTOR + MLST8
  MLST8 --- MTOR
  STK11 -> PRKAA1/PRKAA2/139598919 [PRKAA] (phosphorylation)
  PRKAA1/PRKAA2/139598919 [PRKAA] -> the complex of TSC2 + TSC1 (phosphorylation)
  PRKAA1/PRKAA2/139598919 [PRKAA] -| RPTOR (phosphorylation)
  RPTOR --- MTOR
  CAMKK2 -> PRKAA1/PRKAA2/139598919 [PRKAA] (phosphorylation)
  MAP3K7 -> PRKAA1/PRKAA2/139598919 [PRKAA] (phosphorylation)
  PRKACB -| PRKAA1/PRKAA2/139598919 [PRKAA]; ULK1/ULK2; ATG13; GABARAP group (GABARAP, GABARAPL1, GABARAPL2, MAP1LC3C, MAP1LC3B, MAP1LC3A) (phosphorylation)
  ITPR1 -| BECN1
  TRAF6 -> ULK1/ULK2 (ubiquitination)
  TP53INP2 -> VMP1; GABARAP group
  STX17 -> ATG14
  SUPT20H -> ATG9A/ATG9B
  SH3GLB1 -> UVRAG; ATG9A/ATG9B
  UVRAG -| ATG14 (indirect effect)
  UVRAG -> RUBCN; BECN1
  RUBCN -| PIK3C3 (indirect effect)
  ERN2/ERN1 -> MAPK10/MAPK8/MAPK9 (indirect effect)
  EIF2AK3 phosphorylates EIF2S1
  EIF2AK4 phosphorylates EIF2S1
  DAPK1 group (DAPK1, DAPK2, DAPK3, 139605438 [DAPK]) -> BECN1 (phosphorylation)
  HMGB1 -> BECN1
  PIK3R4 -> PIK3C3
  MTMR3/MTMR4 -| 1-Phosphatidyl-1D-myo-inositol 3-phosphate (dephosphorylation)
  1-Phosphatidyl-1D-myo-inositol 3-phosphate -> WIPI2 group; ZFYVE1
  MTMR14 -| 1-Phosphatidyl-1D-myo-inositol 3-phosphate (dephosphorylation)
  ATG7 -> ATG12; GABARAP group
  ATG12 --- ATG5
  ATG10 -> ATG12
  ATG16L1 --- the complex of ATG5 + ATG12
  RAB33B -> ATG16L1
  the complex of ATG12 + ATG5 + ATG16L1 -> ATG3
  the complex of ATG12 + ATG5 + ATG16L1 -> GABARAP group (indirect effect)
  ATG3 -> GABARAP group
  PRKCQ -> GABARAP group (indirect effect)
  ATG4D group (ATG4D, ATG4C, ATG4B, ATG4A) -> GABARAP group
  CFLAR -| ATG3
  Phosphatidylethanolamine --- GABARAP group
  GABARAP group --- SQSTM1 group (SQSTM1, NBR1, OPTN, TAX1BP1, WDFY3)
  SQSTM1 group --- UBA52 group (UBA52, RPS27A, UBB, UBC)
  STX17 --- SNAP29
  SNAP29 --- VAMP8
  YKT6 --- SNAP29
  SNAP29 --- STX7
  GABARAP group --- EPG5; PLEKHM1; VPS11 group (VPS11, VPS16, VPS18, VPS33A, VPS39, VPS41); BIRC6; GORASP1/GORASP2
  EPG5 --- RAB7A/RAB7B
  GORASP1/GORASP2 --- LAMP2
  VPS11 group --- RAB7A/RAB7B
  PLEKHM1 --- RAB7A/RAB7B

Genes
  PIK3C3 (139589374): phosphatidylinositol 3-kinase [K00914; EC 2.7.1.137]
  PIK3CB (139594757): phosphatidylinositol 4,5-bisphosphate 3-kinase catalytic subunit beta isoform [K00922; EC 2.7.1.153]
  PIK3CA (139595092): phosphatidylinositol 4,5-bisphosphate 3-kinase catalytic subunit alpha isoform isoform X1 [K00922; EC 2.7.1.153]
  PIK3CD (139600808): phosphatidylinositol 4,5-bisphosphate 3-kinase catalytic subunit delta isoform isoform X1 [K00922; EC 2.7.1.153]
  PTEN (139595436): phosphatidylinositol 3,4,5-trisphosphate 3-phosphatase and dual-specificity protein phosphatase PTEN [K01110; EC 3.1.3.16, 3.1.3.48, 3.1.3.67]
  CTSB (139599888): cathepsin B isoform X1 [K01363; EC 3.4.22.1]
  CTSL (139588955): cathepsin L [K01365; EC 3.4.22.15]
  139586645: cathepsin D [K01379; EC 3.4.23.5]
  CTSD (139590290): cathepsin D [K01379; EC 3.4.23.5]
  BCL2 (139603009): apoptosis regulator Bcl-2 isoform X1 [K02161]
  PIK3R1 (139589155): phosphatidylinositol 3-kinase regulatory subunit alpha isoform X1 [K02649]
  PIK3R3 (139594476): phosphatidylinositol 3-kinase regulatory subunit gamma isoform X1 [K02649]
  PIK3R2 (139602098): phosphatidylinositol 3-kinase regulatory subunit beta [K02649]
  HRAS (139590262): GTPase HRas [K02833]
  UBA52 (139602081): ubiquitin-large subunit ribosomal protein L40e [K02927]
  RPS27A (139601135): ubiquitin-small subunit ribosomal protein S27Ae [K02977]
  TRAF6 (139590236): TNF receptor-associated factor 6 [K03175; EC 2.3.2.27]
  EIF2S1 (139590047): translation initiation factor 2 subunit 1 [K03237]
  PRKACB (139594385): protein kinase A [K04345; EC 2.7.11.11]
  RAF1 (139596063): RAF proto-oncogene serine/threonine-protein kinase isoform X1 [K04366; EC 2.7.11.1]
  MAP2K1 (139596713): dual specificity mitogen-activated protein kinase kinase 1 [K04368; EC 2.7.12.2]
  MAP2K2 (139602388): dual specificity mitogen-activated protein kinase kinase 2 [K04369; EC 2.7.12.2]
  MAPK1 (139598700): mitogen-activated protein kinase 1 [K04371; EC 2.7.11.24]
  PPP2CB (139592006): serine/threonine-protein phosphatase 2A catalytic subunit [K04382; EC 3.1.3.16]
  PPP2CA (139597663): serine/threonine-protein phosphatase 2A catalytic subunit [K04382; EC 3.1.3.16]
  MAP3K7 (139598943): mitogen-activated protein kinase kinase kinase 7 isoform X1 [K04427; EC 2.7.11.25]
  MAPK10 (139592107): mitogen-activated protein kinase 10 isoform X1 [K04440; EC 2.7.11.24]
  MAPK8 (139595591): mitogen-activated protein kinase 8 isoform X1 [K04440; EC 2.7.11.24]
  MAPK9 (139597702): mitogen-activated protein kinase 9 isoform X1 [K04440; EC 2.7.11.24]
  AKT2 (139585797): RAC-beta serine/threonine-protein kinase [K04456; EC 2.7.11.1]
  AKT1 (139589718): RAC-alpha serine/threonine-protein kinase isoform X1 [K04456; EC 2.7.11.1]
  AKT3 (139590967): RAC-gamma serine/threonine-protein kinase [K04456; EC 2.7.11.1]
  INS (139590705): insulin [K04526]
  BCL2L1 (139599586): bcl-2-like protein 1 [K04570]
  RPS6KB2 (139590542): ribosomal protein S6 kinase beta [K04688; EC 2.7.11.1]
  RPS6KB1 (139600172): ribosomal protein S6 kinase beta [K04688; EC 2.7.11.1]
  CFLAR (139593576): CASP8 and FADD-like apoptosis regulator [K04724]
  ITPR1 (139595734): inositol 1,4,5-trisphosphate-gated calcium channel ITPR1 isoform X1 [K04958]
  IGF1R (139596755): insulin-like growth factor 1 receptor [K05087; EC 2.7.10.1]
  TBK1 (139588318): serine/threonine-protein kinase TBK1 isoform X1 [K05410; EC 2.7.11.10]
  PRKCD (139595990): protein kinase C delta type isoform X1 [K06068; EC 2.7.11.13]
  PDPK1 (139598381): 3-phosphoinositide dependent protein kinase-1 [K06276; EC 2.7.11.1]
  LAMP2 (139597277): lysosomal-associated membrane protein 1/2 [K06528]
  IRS2 (139591691): insulin receptor substrate 2 [K07187]
  IRS4 (139597300): insulin receptor substrate 2 [K07187]
  PRKAA1 (139589249): 5'-AMP-activated protein kinase, catalytic alpha subunit [K07198; EC 2.7.11.31]
  PRKAA2 (139594550): 5'-AMP-activated protein kinase, catalytic alpha subunit [K07198; EC 2.7.11.31]
  139598919: 5'-AMP-activated protein kinase, catalytic alpha subunit [K07198; EC 2.7.11.31]
  MTOR (139600534): serine/threonine-protein kinase mTOR [K07203; EC 2.7.11.1]
  RPTOR (139602043): regulatory associated protein of mTOR [K07204]
  TSC1 (139603444): tuberous sclerosis 1 [K07206]
  TSC2 (139598433): tuberin isoform X1 [K07207]
  RHEB (139590800): Ras homolog enriched in brain [K07208]
  STK11 (139602152): serine/threonine-protein kinase 11 [K07298; EC 2.7.11.1]
  CAMKK2 (139598541): calcium/calmodulin-dependent protein kinase kinase 2 [K07359; EC 2.7.11.17]
  KRAS (139587874): GTPase KRas [K07827]
  NRAS (139601338): GTPase NRas [K07828]
  RRAS2 (139590359): ras-related protein R-Ras2 [K07830]
  MRAS (139593831): ras-related protein M-Ras [K07831]
  RAB1A (139588970): Ras-related protein Rab-1A [K07874]
  RAB7A (139595894): Ras-related protein Rab-7A [K07897; EC 3.6.5.2]
  RAB7B (139601328): Ras-related protein Rab-7B [K07898]
  RAB8A (139602309): Ras-related protein Rab-8A [K07901]
  RAB33B (139602574): Ras-related protein Rab-33B [K07920]
  RAB39B (139597294): Ras-related protein Rab-39B [K07925]
  139602986: Ras-related protein Rab-39B [K07925]
  MLST8 (139598424): target of rapamycin complex subunit LST8 [K08266]
  HIF1A (139589682): hypoxia-inducible factor 1 alpha [K08268]
  ULK2 (139599925): serine/threonine-protein kinase ULK2 [K08269; EC 2.7.11.1]
  DDIT4 (139595382): DNA-damage-inducible transcript 4 [K08270]
  ATG13 (139590184): autophagy-related protein 13 [K08331]
  PIK3R4 (139591178): phosphoinositide-3-kinase, regulatory subunit 4 [K08333; EC 2.7.11.1]
  BECN1 (139601806): beclin [K08334]
  ATG12 (139588780): ubiquitin-like protein ATG12 [K08336]
  ATG7 (139596051): ubiquitin-like modifier-activating enzyme ATG7 [K08337]
  ATG5 (139599422): autophagy protein 5 isoform X1 [K08339]
  GABARAP (139587061): gamma-aminobutyric acid receptor-associated protein isoform X1 [K08341]
  GABARAPL1 (139587901): gamma-aminobutyric acid receptor-associated protein-like 1 [K08341]
  GABARAPL2 (139596567): gamma-aminobutyric acid receptor-associated protein-like 2 [K08341]
  ATG4D (139585938): cysteine protease ATG4 [K08342; EC 3.4.22.-]
  ATG4C (139594572): cysteine protease ATG4 [K08342; EC 3.4.22.-]
  ATG4B (139594796): cysteine protease ATG4 [K08342; EC 3.4.22.-]
  ATG4A (139597299): cysteine protease ATG4 [K08342; EC 3.4.22.-]
  ATG3 (139592940): ubiquitin-like-conjugating enzyme ATG3 [K08343]
  STX7 (139594389): syntaxin 7 [K08488]
  STX17 (139604683): syntaxin 17 [K08491]
  SNAP29 (139598710): synaptosomal-associated protein 29 [K08509]
  VAMP8 (139585236): vesicle-associated membrane protein 8 [K08512]
  YKT6 (139585230): synaptobrevin homolog YKT6 [K08516]
  UBB (139598503): ubiquitin B/C [K08770]
  UBC (139600024): ubiquitin B/C [K08770]
  DAPK1 (139588959): death-associated protein kinase [K08803; EC 2.7.11.1]
  DAPK2 (139596940): death-associated protein kinase [K08803; EC 2.7.11.1]
  DAPK3 (139602386): death-associated protein kinase [K08803; EC 2.7.11.1]
  139605438: death-associated protein kinase [K08803; EC 2.7.11.1]
  ERN2 (139598405): serine/threonine-protein kinase/endoribonuclease IRE1 [K08852; EC 2.7.11.1, 3.1.26.-]
  ERN1 (139601898): serine/threonine-protein kinase/endoribonuclease IRE1 [K08852; EC 2.7.11.1, 3.1.26.-]
  EIF2AK3 (139599671): eukaryotic translation initiation factor 2-alpha kinase 3 [K08860; EC 2.7.11.1]
  MAP1LC3C (139590148): microtubule-associated proteins 1A/1B light chain 3C [K10435]
  MAP1LC3B (139596482): microtubule-associated proteins 1A/1B light chain 3B [K10435]
  MAP1LC3A (139604287): microtubule-associated proteins 1A/1B light chain 3A [K10435]
  BIRC6 (139591313): baculoviral IAP repeat-containing protein 6 (apollon) [K10586; EC 2.3.2.23]
  HMGB1 (139593261): high mobility group protein B1 [K10802]
  SH3GLB1 (139594359): endophilin-B1 [K11248]
  TANK (139593742): TRAF family member-associated NF-kappa-B activator isoform X1 [K12650]
  SQSTM1 (139597719): sequestosome 1 [K14381]
  BNIP3 (139599136): BCL2/adenovirus E1B 19 kDa protein-interacting protein 3 [K15464]
  IRS1 (139594898): insulin receptor substrate 1 [K16172]
  139597430: Ras-related GTP-binding protein A/B [K16185]
  RRAGD (139598840): Ras-related GTP-binding protein C/D [K16186]
  RRAGC (139603023): Ras-related GTP-binding protein C/D [K16186]
  EIF2AK4 (139590038): eukaryotic translation initiation factor 2-alpha kinase 4 [K16196; EC 2.7.11.1]
  RB1CC1 (139586179): RB1-inducible coiled-coil protein 1 [K17589]
  ZFYVE1 (139590098): zinc finger FYVE domain-containing protein 1 [K17603]
  IGBP1 (139597195): immunoglobulin-binding protein 1 [K17606]
  ATG10 (139604089): ubiquitin-like-conjugating enzyme ATG10 [K17888]
  ATG14 (139589644): beclin 1-associated autophagy-related key regulator [K17889]
  ATG16L1 (139594860): autophagy-related protein 16-1 isoform X1 [K17890]
  ATG2B (139589800): autophagy-related protein 2 [K17906]
  ATG9A (139593768): autophagy-related protein 9 [K17907]
  ATG9B (139605015): autophagy-related protein 9 [K17907]
  WIPI2 (139598040): autophagy-related protein 18 [K17908]
  WIPI1 (139601991): autophagy-related protein 18 [K17908]
  NBR1 (139601795): next to BRCA1 gene 1 protein [K17987]
  PRKCQ (139588577): novel protein kinase C theta type [K18052; EC 2.7.11.13]
  MTMR3 (139598859): myotubularin-related protein 3/4 [K18082; EC 3.1.3.48, 3.1.3.64, 3.1.3.95]
  MTMR4 (139599897): myotubularin-related protein 3/4 [K18082; EC 3.1.3.48, 3.1.3.64, 3.1.3.95]
  MTMR14 (139595848): myotubularin-related protein 14 [K18086; EC 3.1.3.64, 3.1.3.95]
  RUBCN (139595004): run domain Beclin-1 interacting and cysteine-rich containing protein [K19330]
  ATG101 (139604834): autophagy-related protein 101 [K19730]
  OPTN (139588553): optineurin [K19946]
  VPS11 (139600863): vacuolar protein sorting-associated protein 11 [K20179]
  VPS16 (139604672): vacuolar protein sorting-associated protein 16 [K20180]
  VPS18 (139590161): vacuolar protein sorting-associated protein 18 [K20181]
  VPS33A (139598563): vacuolar protein sorting-associated protein 33A [K20182]
  VPS39 (139590128): Vam6/Vps39-like protein vacuolar protein sorting-associated protein 39 [K20183]
  VPS41 (139591301): vacuolar protein sorting-associated protein 41 [K20184]
  DEPTOR (139587391): DEP domain-containing mTOR-interacting protein [K20402]
  139599466: DEP domain-containing mTOR-interacting protein [K20402]
  SUPT20H (139600315): transcription factor SPT20 homolog [K21245]
  NRBF2 (139595454): nuclear receptor-binding factor 2 [K21246]
  TP53INP2 (139604286): tumor protein p53-inducible nuclear protein 2 [K21247]
  VMP1 (139600145): vacuole membrane protein 1 [K21248]
  UVRAG (139593043): UV radiation resistance-associated gene protein [K21249]
  TAX1BP1 (139591085): Tax1-binding protein 1 [K21347]
  ULK1 (139598664): serine/threonine-protein kinase ULK1 [K21357; EC 2.7.11.1]
  WDFY3 (139592077): WD repeat and FYVE domain-containing protein 3 [K22262]
  WDR45 (139586879): WD repeat-containing protein 45 [K22991]
  WDR45B (139602725): WD repeat-containing protein 45 [K22991]
  PLEKHM1 (139601608): pleckstrin homology domain-containing family M member 1 [K23282]
  C9orf72 (139588826): guanine nucleotide exchange protein C9orf72 [K23609]
  WDR41 (139589127): WD repeat-containing protein 41 [K23610]
  SMCR8 (139597990): guanine nucleotide exchange protein SMCR8 [K23611]
  EPG5 (139589383): ectopic P granules protein 5 [K23883]
  GORASP1 (139590788): Golgi reassembly-stacking protein [K26797]
  GORASP2 (139593694): Golgi reassembly-stacking protein [K26797]
